LOC105032540 targets
Elaeis guineensis, PlantRegMap

Product: WRKY transcription factor SUSIBA2
Method: promoter scan with the factor's binding motif, no further support

Genes with the motif in their promoter (207):
LOC105046621, LOC105056962, LOC105051286, LOC105040093, LOC105059845, LOC105048015, LOC105046218, LOC105038181, LOC105037067, LOC105053952, LOC105050086, LOC105035733, LOC105046567, LOC105033433, LOC105050019, LOC105044561, LOC105059880, LOC105046974, LOC105055743, LOC105057809, LOC105050509, LOC105051051, LOC105037496, LOC105048277, LOC105041576,
LOC105055322, LOC105041569, LOC105044738, LOC105048907, LOC105053757, LOC105054426, LOC105037220, LOC105033813, LOC105048525, LOC105032768, LOC105034105, LOC105047493, LOC105056346, LOC105053361, LOC105034507, LOC105035293, LOC105055796, LOC105034525, LOC105041538, LOC105049885, LOC105049574, LOC105040820, LOC105046997, LOC105051871, LOC105058743,
LOC105049525, LOC105048779, LOC105040582, LOC105038328, LOC105045324, LOC105047913, TRNAG-UCC, LOC105047536, LOC105051121, LOC105052031, LOC105044199, LOC105044777, LOC105036451, LOC105037319, LOC105032375, LOC105053349, LOC105043568, LOC105041754, LOC105035482, LOC105058748, LOC105032337, LOC105037233, LOC105051120, LOC105060432, LOC105052217,
LOC105056092, LOC105034225, LOC105039732, LOC105036226, LOC105060678, LOC105040062, LOC105034575, LOC105058951, LOC105035832, LOC105049202, LOC105057675, LOC105043889, LOC105032434, LOC105034602, LOC105059244, LOC105055241, LOC105043396, LOC105037638, LOC105033554, LOC105056529, LOC105044343, LOC105052678, LOC105049295, LOC105036923, LOC105033368,
LOC105037922, LOC105037973, LOC105056067, LOC105052950, LOC105040763, LOC105053576, LOC105050686, LOC105034326, LOC105060924, LOC105054134, LOC105051279, LOC105046527, LOC105042877, LOC105031995, LOC105056400, LOC105033855, LOC105037634, LOC105044460, LOC105037076, LOC105033307, LOC105032000, LOC105056628, LOC105044242, LOC105035527, LOC105053147,
LOC105051644, LOC105042184, LOC105045988, LOC105050042, LOC105051874, LOC105058302, LOC105042929, LOC105044952, LOC105061190, LOC105041817, LOC105057664, LOC105037703, LOC105032322, LOC105048691, LOC105038164, LOC105056531, LOC105042288, LOC105054858, LOC105058006, LOC105050145, LOC105048413, LOC105043465, LOC105050788, LOC105044701, LOC105034198,
LOC105059964, LOC105042211, LOC105051544, LOC105048124, LOC105047738, LOC105043659, LOC105053772, LOC105056980, LOC105050799, LOC105040664, LOC105032115, LOC105032962, LOC105037007, LOC105050661, LOC105057054, LOC105040592, LOC105055249, LOC105053343, LOC105056311, LOC105053613, LOC105053213, LOC105044414, LOC105058678, LOC105032332, LOC105045979,
LOC105051492, LOC105061570, LOC105041320, LOC105045760, LOC105056765, LOC105054127, LOC105031981, LOC105041537, LOC105052904, LOC105044787, LOC105054859, LOC105052514, LOC105032465, LOC105061457, LOC105045447, LOC105036160, LOC105061274, LOC105036621, LOC105057597, LOC105037245, LOC105047753, LOC105036347, LOC105048612, LOC105040814, LOC105051319,
LOC105040292, LOC105039688, LOC105041302, LOC105040597, LOC105043714, LOC105060756, LOC105055985
